Fatty acid beta-oxidation in Micromonospora phaseoli

Class: Lipid metabolism. Proteins placed by automatic annotation (unreviewed entries).

Member: 3-hydroxyacyl-CoA dehydrogenase (EC 1.1.1.35). Genes: SAMN05443287_101402 (A0A1H6S584)
  a (3S)-3-hydroxyacyl-CoA + NAD(+) = a 3-oxoacyl-CoA + NADH + H(+) [RHEA:22432]
Member. Genes: SAMN05443287_109178 (A0A1H7CS93)
  a 2,3-saturated acyl-CoA + A = a 2,3-dehydroacyl-CoA + AH2 [RHEA:48608]
